Glycolysis / Gluconeogenesis - Natrinema pallidum
KEGG pathway npl00010
Organism: Natrinema pallidum (Prokaryotes > Archaea > Methanobacteriota > Natrinema)
Projected from a reference pathway through KEGG orthologs, so not all of it need apply to this organism.
Class: Metabolism > Carbohydrate metabolism

Glycolysis is the process of converting glucose into pyruvate and generating small amounts of ATP (energy) and NADH (reducing power). It is a central pathway that produces important precursor metabolites: six-carbon compounds of glucose-6P and fructose-6P and three-carbon compounds of glycerone-P, glyceraldehyde-3P, glycerate-3P, phosphoenolpyruvate, and pyruvate. Acetyl-CoA, another important precursor metabolite, is produced by oxidative decarboxylation of pyruvate. When the enzyme genes of this pathway are examined in completely sequenced genomes, the reaction steps of three-carbon compounds from glycerone-P to pyruvate form a conserved core module, which is found in almost all organisms and which sometimes contains operon structures in bacterial genomes. Gluconeogenesis is a synthesis pathway of glucose from noncarbohydrate precursors. It is essentially a reversal of glycolysis with minor variations of alternative paths.

Gluconeogenesis, oxaloacetate => fructose-6P (module M00003, complete in this genome)
1) Oxaloacetate => Phosphoenolpyruvate. ATP + Oxaloacetate <=> ADP + Phosphoenolpyruvate + CO2 (R00341, EC 4.1.1.49). Catalysed by phosphoenolpyruvate carboxykinase (ATP): FGF80_10755.
2) Phosphoenolpyruvate <=> 2-Phospho-D-glycerate. 2-Phospho-D-glycerate <=> Phosphoenolpyruvate + H2O (R00658, EC 4.2.1.11). Catalysed by enolase 1/2/3: FGF80_03225.
3) 2-Phospho-D-glycerate <=> 3-Phospho-D-glycerate (R01518, EC 5.4.2.12). Catalysed by 2,3-bisphosphoglycerate-independent phosphoglycerate mutase: FGF80_14000.
4) 3-Phospho-D-glycerate <=> 3-Phospho-D-glyceroyl phosphate. ATP + 3-Phospho-D-glycerate <=> ADP + 3-Phospho-D-glyceroyl phosphate (R01512, EC 2.7.2.3). Catalysed by phosphoglycerate kinase: pgk (FGF80_10990).
5) 3-Phospho-D-glyceroyl phosphate <=> D-Glyceraldehyde 3-phosphate. D-Glyceraldehyde 3-phosphate + Orthophosphate + NAD+ <=> 3-Phospho-D-glyceroyl phosphate + NADH + H+ (R01061, EC 1.2.1.59). Catalysed by glyceraldehyde-3-phosphate dehydrogenase (NAD(P)+) (phosphorylating): FGF80_16250. Alternatively: D-Glyceraldehyde 3-phosphate + Orthophosphate + NADP+ <=> 3-Phospho-D-glyceroyl phosphate + NADPH + H+ (R01063, EC 1.2.1.59). Catalysed by glyceraldehyde-3-phosphate dehydrogenase (NAD(P)+) (phosphorylating): FGF80_16250.
6) D-Glyceraldehyde 3-phosphate <=> Glycerone phosphate (R01015, EC 5.3.1.1). Catalysed by triosephosphate isomerase (TIM): tpiA (FGF80_01770).
7) Glycerone phosphate + D-Glyceraldehyde 3-phosphate <=> D-Fructose 1,6-bisphosphate. D-Fructose 1,6-bisphosphate <=> Glycerone phosphate + D-Glyceraldehyde 3-phosphate (R01068, EC 4.1.2.13). Catalysed by fructose-bisphosphate aldolase, class I: FGF80_12975; fructose-bisphosphate aldolase / 2-amino-3,7-dideoxy-D-threo-hept-6-ulosonate synthase: FGF80_14890.
8) D-Fructose 1,6-bisphosphate => D-Fructose 6-phosphate. D-Fructose 1,6-bisphosphate + H2O <=> D-Fructose 6-phosphate + Orthophosphate (R00762, EC 3.1.3.11). Catalysed by fructose-1,6-bisphosphatase I: FGF80_12970.

Pyruvate oxidation, pyruvate => acetyl-CoA (module M00307, complete in this genome)
1) Pyruvate + Thiamin diphosphate => 2-(alpha-Hydroxyethyl)thiamine diphosphate. Pyruvate + Thiamin diphosphate <=> 2-(alpha-Hydroxyethyl)thiamine diphosphate + CO2 (R00014, EC 1.2.4.1). Catalysed by pyruvate dehydrogenase E1 component subunit alpha: pdhA (FGF80_01465); pyruvate dehydrogenase E1 component subunit beta: FGF80_01470.
2) 2-(alpha-Hydroxyethyl)thiamine diphosphate + Enzyme N6-(lipoyl)lysine <=> [Dihydrolipoyllysine-residue acetyltransferase] S-acetyldihydrolipoyllysine + Thiamin diphosphate (R03270, EC 1.2.4.1). Catalysed by pyruvate dehydrogenase E1 component subunit alpha: pdhA; pyruvate dehydrogenase E1 component subunit beta: FGF80_01470.
3) [Dihydrolipoyllysine-residue acetyltransferase] S-acetyldihydrolipoyllysine <=> Acetyl-CoA + Enzyme N6-(dihydrolipoyl)lysine. Acetyl-CoA + Enzyme N6-(dihydrolipoyl)lysine <=> CoA + [Dihydrolipoyllysine-residue acetyltransferase] S-acetyldihydrolipoyllysine (R02569, EC 2.3.1.12). Catalysed by pyruvate dehydrogenase E2 component (dihydrolipoyllysine-residue acetyltransferase): FGF80_01475.
Alternative to steps 1-3: Pyruvate => Acetyl-CoA. Pyruvate + CoA + NAD+ <=> Acetyl-CoA + CO2 + NADH + H+ (R00209, EC 1.2.1.104). Catalysed by pyruvate dehydrogenase E1 component subunit alpha: pdhA; pyruvate dehydrogenase E1 component subunit beta: FGF80_01470; dihydrolipoyl dehydrogenase: lpdA (FGF80_01580); pyruvate dehydrogenase E2 component (dihydrolipoyllysine-residue acetyltransferase): FGF80_01475. Alternatively: 2 Reduced ferredoxin + Acetyl-CoA + CO2 + 2 H+ <=> 2 Oxidized ferredoxin + Pyruvate + CoA (R01196, EC 1.2.7.1, 1.2.7.11). Catalysed by pyruvate ferredoxin oxidoreductase alpha subunit: FGF80_12800; pyruvate ferredoxin oxidoreductase beta subunit: FGF80_12805; 2-oxoglutarate/2-oxoacid ferredoxin oxidoreductase subunit alpha: FGF80_03565; 2-oxoglutarate/2-oxoacid ferredoxin oxidoreductase subunit beta: FGF80_03570.
4) Enzyme N6-(dihydrolipoyl)lysine <=> Enzyme N6-(lipoyl)lysine. Enzyme N6-(dihydrolipoyl)lysine + NAD+ <=> Enzyme N6-(lipoyl)lysine + NADH + H+ (R07618, EC 1.8.1.4). Catalysed by dihydrolipoyl dehydrogenase: lpdA.

Glycolysis (Embden-Meyerhof pathway), glucose => pyruvate (module M00001, partly present)
1) alpha-D-Glucose => alpha-D-Glucose 6-phosphate. ATP + alpha-D-Glucose <=> ADP + alpha-D-Glucose 6-phosphate (R01786, EC 2.7.1.2). Catalysed by glucokinase: FGF80_07370.
2) alpha-D-Glucose 6-phosphate <=> D-Fructose 6-phosphate (R13199, EC 5.3.1.9). Catalysed by glucose-6-phosphate isomerase: FGF80_09040.
3) D-Fructose 6-phosphate => D-Fructose 1,6-bisphosphate. Reaction R00756 or R05805. No gene is listed for this step.
4) D-Fructose 1,6-bisphosphate <=> Glycerone phosphate + D-Glyceraldehyde 3-phosphate. Reaction R01068 (FGF80_12975, FGF80_14890), as in step 7 of module M00003.
5) Glycerone phosphate <=> D-Glyceraldehyde 3-phosphate. Reaction R01015 (tpiA), as in step 6 of module M00003.
6) D-Glyceraldehyde 3-phosphate <=> 3-Phospho-D-glyceroyl phosphate. Reaction R01061 (FGF80_16250), as in step 5 of module M00003. Alternatively: Reaction R01063 (FGF80_16250), as in step 5 of module M00003.
7) 3-Phospho-D-glyceroyl phosphate <=> 3-Phospho-D-glycerate. Reaction R01512 (pgk), as in step 4 of module M00003.
8) 3-Phospho-D-glycerate <=> 2-Phospho-D-glycerate. Reaction R01518 (FGF80_14000), as in step 3 of module M00003.
9) 2-Phospho-D-glycerate <=> Phosphoenolpyruvate. Reaction R00658 (FGF80_03225), as in step 2 of module M00003.
10) Phosphoenolpyruvate => Pyruvate. ATP + Pyruvate <=> ADP + Phosphoenolpyruvate (R00200, EC 2.7.1.40). Catalysed by pyruvate kinase: pyk (FGF80_15130).

Further reactions
beta-D-Glucose => beta-D-Glucose 6-phosphate. ATP + beta-D-Glucose <=> ADP + beta-D-Glucose 6-phosphate (R01600, EC 2.7.1.2). Catalysed by glucokinase: FGF80_07370.
alpha-D-Glucose 6-phosphate <=> beta-D-Glucose 6-phosphate (R02739, EC 5.3.1.9). Catalysed by glucose-6-phosphate isomerase: FGF80_09040.
alpha-D-Glucose 6-phosphate <=> beta-D-Fructose 6-phosphate (R02740, EC 5.3.1.9). Catalysed by glucose-6-phosphate isomerase: FGF80_09040.
D-Glyceraldehyde 3-phosphate => 3-Phospho-D-glycerate. D-Glyceraldehyde 3-phosphate + NADP+ + H2O <=> 3-Phospho-D-glycerate + NADPH + H+ (R01058, EC 1.2.1.90). Catalysed by glyceraldehyde-3-phosphate dehydrogenase [NAD(P)+]: FGF80_11110.
D-Glyceraldehyde 3-phosphate => 3-Phospho-D-glycerate. D-Glyceraldehyde 3-phosphate + NAD+ + H2O <=> 3-Phospho-D-glycerate + NADH + H+ (R10860, EC 1.2.1.90). Catalysed by glyceraldehyde-3-phosphate dehydrogenase [NAD(P)+]: FGF80_11110.
Pyruvate <=> Phosphoenolpyruvate. ATP + Pyruvate + H2O <=> AMP + Phosphoenolpyruvate + Orthophosphate (R00199, EC 2.7.9.2). Catalysed by pyruvate, water dikinase: ppsA (FGF80_14360).
Acetyl-CoA => Acetate. ATP + Acetate + CoA <=> ADP + Acetyl-CoA + Orthophosphate (R00229, EC 6.2.1.13). Catalysed by acetate---CoA ligase (ADP-forming): FGF80_11685.
Acetate => Acetyl-CoA. ATP + Acetate + CoA <=> AMP + Diphosphate + Acetyl-CoA (R00235, EC 6.2.1.1). Catalysed by acetyl-CoA synthetase: FGF80_14300, FGF80_18095, FGF80_18125, FGF80_18170, acs (FGF80_12020), acs (FGF80_12030), FGF80_05565.
Acetaldehyde <=> Acetate. Acetaldehyde + NAD+ + H2O <=> Acetate + NADH + H+ (R00710, EC 1.2.1.3). Catalysed by aldehyde dehydrogenase (NAD+): FGF80_02780, FGF80_16170, FGF80_07505, FGF80_02705, FGF80_16015, FGF80_17470.
D-Glucose 1-phosphate <=> alpha-D-Glucose 6-phosphate (R00959, EC 5.4.2.2). Catalysed by phosphomannomutase / phosphoglucomutase: glmM (FGF80_00395).

Compounds on the reference map, across all species
Pyruvate; Acetyl-CoA; D-Glucose; Acetate; Oxaloacetate; Thiamin diphosphate; Phosphoenolpyruvate; Acetaldehyde; D-Fructose 6-phosphate; D-Glucose 1-phosphate; Glycerone phosphate; D-Glyceraldehyde 3-phosphate; (S)-Lactate; 3-Phospho-D-glycerate; beta-D-Glucose; 3-Phospho-D-glyceroyl phosphate; alpha-D-Glucose; D-Fructose 1,6-bisphosphate; Ethanol; 2-Phospho-D-glycerate; alpha-D-Glucose 6-phosphate; 2,3-Bisphospho-D-glycerate; beta-D-Glucose 6-phosphate; Salicin; 2-(alpha-Hydroxyethyl)thiamine diphosphate; Arbutin; Arbutin 6-phosphate; Salicin 6-phosphate; Enzyme N6-(lipoyl)lysine; Enzyme N6-(dihydrolipoyl)lysine; [Dihydrolipoyllysine-residue acetyltransferase] S-acetyldihydrolipoyllysine

Modules complete in this genome
Glycolysis, core module involving three-carbon compounds (M00002)
Gluconeogenesis, oxaloacetate => fructose-6P (M00003)
Pyruvate oxidation, pyruvate => acetyl-CoA (M00307)

Related pathways
Citrate cycle (TCA cycle); Pentose phosphate pathway; Starch and sucrose metabolism; Pyruvate metabolism; Propanoate metabolism; Carbon fixation by Calvin cycle
